Tricarboxylic acid cycle in Bifidobacterium commune

Class: Carbohydrate metabolism. Proteins placed by automatic annotation (unreviewed entries).

Sub-pathway: isocitrate from oxaloacetate
Step 1 of 2: citrate synthase (unknown stereospecificity) (EC 2.3.3.16); citrate (Si)-synthase (EC 2.3.3.1). Genes: GA0061077_0680 (A0A1C4H3H7)
  oxaloacetate + acetyl-CoA + H2O = citrate + CoA + H(+) [RHEA:16845]
Step 2 of 2: aconitate hydratase (EC 4.2.1.3). Genes: GA0061077_0213 (A0A1C4H0N9)
  citrate = D-threo-isocitrate [RHEA:10336]

Sub-pathway: succinate from succinyl-CoA (ligase route)
Step 1 of 1: succinate--CoA ligase (ADP-forming) (EC 6.2.1.5); succinate--CoA ligase (GDP-forming) (EC 6.2.1.4). Genes: sucC (GA0061077_0453, A0A1C4H1L5), sucD (GA0061077_0452, A0A1C4H2B0)
  succinate + ATP + CoA = succinyl-CoA + ADP + phosphate [RHEA:17661]
  GTP + succinate + CoA = succinyl-CoA + GDP + phosphate [RHEA:22120]
